Organism: Methylobacillus rhizosphaerae. Proteins placed by automatic annotation (unreviewed entries).

Sub-pathway: UDP-alpha-D-glucuronate from UDP-alpha-D-glucose
Step 1 of 1: UDP-glucose 6-dehydrogenase (EC 1.1.1.22). Genes: SAMN05192560_0013 (A0A238XLU2)
  UDP-alpha-D-glucose + 2 NAD(+) + H2O = UDP-alpha-D-glucuronate + 2 NADH + 3 H(+) [RHEA:23596]

Pathway: UDP-alpha-D-glucuronate biosynthesis (nucleotide-sugar biosynthesis) in Methylobacillus rhizosphaerae.
